A KEGG organism pathway
Organism: Sphingomonas radiodurans (Prokaryotes > Bacteria > Alphaproteobacteria > Sphingomonas)
Genes are placed on KEGG's reference pathway by orthology. The organism may not use every step.

## Reactions
Cyclohexane-1-carboxylate => trans-4-Hydroxycyclohexanecarboxylate. Cyclohexane-1-carboxylate + 2 Reduced ferredoxin + Oxygen + 2 H+ <=> trans-4-Hydroxycyclohexanecarboxylate + 2 Oxidized ferredoxin + H2O (R13327, EC 1.14.15.40). Catalysed by 3-phenylpropionate/trans-cinnamate dioxygenase ferredoxin reductase component: LLW23_10240; ferredoxin, 2Fe-2S: LLW23_00550, LLW23_06710, LLW23_17260.
2-Hydroxymuconate <=> gamma-Oxalocrotonate (R03966, EC 5.3.2.6). Catalysed by 4-oxalocrotonate tautomerase: LLW23_07670.
3-Hydroxypimeloyl-CoA => 3-Oxopimeloyl-CoA. 3-Hydroxypimeloyl-CoA + NAD+ <=> 3-Oxopimeloyl-CoA + NADH + H+ (R05305, EC 1.1.1.35). Catalysed by 3-hydroxyacyl-CoA dehydrogenase: LLW23_01065.
Glutaryl-CoA => Crotonoyl-CoA. Glutaryl-CoA + Electron-transferring flavoprotein <=> Crotonoyl-CoA + Reduced electron-transferring flavoprotein + CO2 (R02488, EC 1.3.8.6). Catalysed by glutaryl-CoA dehydrogenase: LLW23_14735.
Crotonoyl-CoA => (S)-3-Hydroxybutanoyl-CoA. (S)-3-Hydroxybutanoyl-CoA <=> Crotonoyl-CoA + H2O (R03026, EC 4.2.1.17). Catalysed by enoyl-CoA hydratase: LLW23_15795.
(S)-3-Hydroxybutanoyl-CoA => Acetoacetyl-CoA. (S)-3-Hydroxybutanoyl-CoA + NADP+ <=> Acetoacetyl-CoA + NADPH + H+ (R01976, EC 1.1.1.157). Catalysed by 3-hydroxybutyryl-CoA dehydrogenase: LLW23_10315.
Acetoacetyl-CoA => Acetyl-CoA. 2 Acetyl-CoA <=> CoA + Acetoacetyl-CoA (R00238, EC 2.3.1.9). Catalysed by acetyl-CoA C-acetyltransferase: LLW23_02010, LLW23_06510, LLW23_10305, LLW23_12460, LLW23_14210, LLW23_16865.

The pathway described above: Benzoate degradation - Sphingomonas radiodurans
KEGG pathway srad00362
Class: Metabolism > Xenobiotics biodegradation and metabolism
